EMBL GEMs Pediococcus ethanolidurans DSM 22301: Galactose metabolism
Organism: Pediococcus ethanolidurans DSM 22301
3 reactions and 4 genes.
The model file names no subsystems; reactions are grouped by the subsystem or pathway that their identifiers have in BiGG, VMH, KEGG or MetaCyc, so a group may be only a fragment of its pathway.

1. 6-phospho-beta-galactosidase
   H2O + Lactose-6-phosphate => D-Glucose + D-Galactose 6-phosphate  (cytosol)
   Genes: WP_082623560.1

2. Galactose-6-phosphate isomerase
   D-Galactose 6-phosphate <=> D-Tagatose 6-phosphate  (cytosol)
   Genes: lacB and lacA

3. Galactose 1 phosphate uridylyltransferase, EC 2.7.7.64
   Alpha-D-Galactose 1-phosphate + H+ + UTP <=> Diphosphate + UDPgalactose  (cytosol)
   Genes: WP_057804858.1